One subsystem of Path2Models BMID000000140999, a genome-scale metabolic model of Glaciecola sp. (strain 4H-3-7+YE-5): 3 reactions and 1 gene.
The model assigns no subsystems; reactions are grouped by the KEGG pathway of their KEGG reaction, so a group may be only a fragment of its pathway. Arrows are two-way because the pipeline did not curate directions.

- 2 H(+) + 3-carboxy-cis,cis-muconate(3-) ⇌ 3,4-dihydroxybenzoate + dioxygen in the intracellular. Protocatechuate:oxygen 3,4-oxidoreductase (decyclizing) (EC 1.13.11.3), no gene assigned.
- 2 H(+) + NADH(2-) + salicylate + dioxygen ⇌ CO(2) + catechol + H2O + NAD(+) in the intracellular. salicylate,NADH:oxygen oxidoreductase (1-hydroxylating, decarboxylating) (EC 1.14.13.1), encoded by Glaag_3657.
- 2 H(+) + NADH(2-) + 1-hydroxy-2-naphthoate + dioxygen ⇌ CO(2) + H2O + NAD(+) + naphthalene-1,2-diol in the intracellular. 1-hydroxy-2-naphthoate,NADH:oxygen oxidoreductase (2-hydroxylating, decarboxylating) (EC 1.14.13.1, 1.14.13.135), encoded by Glaag_3657.

Subsystem: Polycyclic aromatic hydrocarbon degradation